Mitophagy - animal - Aquarana catesbeiana (American bullfrog)
KEGG pathway acat04137
Organism: Aquarana catesbeiana (American bullfrog) (Eukaryotes > Animals > Amphibians > Anura)
The steps and any description are KEGG's general ones. This genome's genes are matched to them by orthology.
Class: Cellular Processes > Transport and catabolism

Interactions and regulation (reference wiring, genes placed by orthology)
- AMFR activates the complex of UBA52 group (UBA52, RPS27A, UBB, UBC, 141129103 [UBB_C]) + MFN1 group (MFN1, MFN2, RHOT1, RHOT2, FKBP8, TOMM70, 141131363 [FKBP8]) by ubiquitination.
- SMURF2 activates the complex of UBA52 group + MFN1 group by ubiquitination.
- TRAF2 activates the complex of UBA52 group + MFN1 group by ubiquitination.
- The complex of TOMM40/TOMM40L + TOMM70 + TOMM20 activates ARIH1 and BECN1.
- ARIH1 activates the complex of UBA52 group + MFN1 group by ubiquitination.
- HUWE1 activates the complex of UBA52 group + MFN1 group by ubiquitination.
- MUL1/141139951 [MUL1] activates the complex of UBA52 group + MFN1 group by ubiquitination.
- TBK1 activates SQSTM1 and OPTN by phosphorylation.
- SQSTM1 binds GABARAPL1 group (GABARAPL1, GABARAPL2, MAP1LC3B, MAP1LC3A, MAP1LC3C, 141113014 [MAP1LC]).
- OPTN binds GABARAPL1 group.
- USP15 inhibits MFN1 group.
- MFN1 group binds TAX1BP1, SQSTM1, OPTN and NBR1.
- TAX1BP1 binds GABARAPL1 group.
- NBR1 binds GABARAPL1 group.
- USP30 inhibits MFN1 group.
- CSNK2A2/CSNK2A1/CSNK2B inhibits FUNDC1 by phosphorylation.
- FUNDC1 binds GABARAPL1 group.
- SRC inhibits FUNDC1 by phosphorylation.
- BNIP3 binds GABARAPL1 group.
- EIF2AK3 phosphorylates EIF2S1.
- EIF2S1 activates ATF4/141103138 [ATF4].
- HRAS group (HRAS, KRAS, NRAS, RRAS, RRAS2, 141110762 [KRAS]) indirectly activates HIF1A.
- HIF1A induces expression of BNIP3.
- MAPK10/141106367 [JNK] activates JUN by phosphorylation.
- E2F1 induces expression of BNIP3.
- RELA represses expression of BNIP3.
- FKBP8/141131363 [FKBP8] binds GABARAPL1 group.
- MUL1/141139951 [MUL1] binds GABARAPL1 group.
- SAMM50 binds GABARAPL1 group.
- NLRX1 binds GABARAPL1 group.
- MTX1/MTX3/MTX2 binds GABARAPL1 group.
- RABGEF1/141144970 [RABGEF1] activates RAB5A group (RAB5A, RAB5B, RAB5C, 141146825 [RAB5B]).
- The complex of MON1A/141108287 [MON1] + CCZ1 activates RAB7A/141108549 [RAB7A].
- FIS1 activates TBC1D15/TBC1D17.
- TBC1D15/TBC1D17 activates RAB7A/141108549 [RAB7A].

Genes
- HRAS (141112268): GTPase HRas [K02833]
- UBA52 (141105861): ubiquitin-ribosomal protein eL40 fusion protein [K02927]
- RPS27A (141140979): ubiquitin-ribosomal protein eS31 fusion protein [K02977]
- CSNK2A2 (141112650): casein kinase II subunit alpha [K03097; EC 2.7.11.1]
- CSNK2A1 (141113956): casein kinase II subunit alpha [K03097; EC 2.7.11.1]
- CSNK2B (141107918): casein kinase II subunit beta [K03115]
- TRAF2 (141108390): TNF receptor-associated factor 2 [K03173; EC 2.3.2.27]
- EIF2S1 (141116873): translation initiation factor 2 subunit 1 [K03237]
- ATF4 (141103137): cyclic AMP-dependent transcription factor ATF-4 [K04374]
- 141103138: cyclic AMP-dependent transcription factor ATF-4 [K04374]
- 141106367: mitogen-activated protein kinase 8/9/10 (c-Jun N-terminal kinase) [K04440; EC 2.7.11.24]
- MAPK10 (141108462): mitogen-activated protein kinase 10 isoform X1 [K04440; EC 2.7.11.24]
- JUN (141103837): transcription factor Jun [K04448]
- TP53 (141133887): cellular tumor antigen p53 [K04451]
- BCL2L1 (141113948): Bcl-2-like 1 (apoptosis regulator Bcl-X) [K04570]
- SMURF2 (141113835): E3 ubiquitin-protein ligase SMURF2 [K04678; EC 2.3.2.26]
- SP1 (141127292): transcription factor Sp1 [K04684]
- RELA (141112401): transcription factor p65 isoform X1 [K04735]
- TBK1 (141132088): serine/threonine-protein kinase TBK1 isoform X1 [K05410; EC 2.7.11.10]
- SRC (141113437): proto-oncogene tyrosine-protein kinase Src isoform X1 [K05704; EC 2.7.10.2]
- MFN2 (141111331): mitofusin 2 [K06030; EC 3.6.5.-]
- SAMM50 (141132935): outer membrane protein insertion porin family [K07277]
- 141110762: GTPase KRas [K07827]
- KRAS (141132714): GTPase KRas isoform X1 [K07827]
- NRAS (141128413): GTPase NRas [K07828]
- RRAS (141110680): ras-related protein R-Ras isoform X1 [K07830]
- RRAS2 (141111821): ras-related protein R-Ras2 [K07830]
- RHOT1 (141113797): mitochondrial Rho GTPase 1 [K07870; EC 3.6.5.-]
- RHOT2 (141148655): mitochondrial Rho GTPase 2 [K07871; EC 3.6.5.-]
- RAB5A (141144483): ras-related protein Rab-5A [K07887]
- RAB5B (141127470): ras-related protein Rab-5B [K07888]
- 141146825: Ras-related protein Rab-5B [K07888]
- RAB5C (141113178): ras-related protein Rab-5C [K07889]
- RAB7A (141102829): ras-related protein Rab-7a [K07897; EC 3.6.5.2]
- 141108549: Ras-related protein Rab-7A [K07897; EC 3.6.5.2]
- HIF1A (141117787): hypoxia-inducible factor 1 alpha [K08268]
- BECN1 (141113567): beclin [K08334]
- GABARAPL1 (141105966): GABA(A) receptor-associated protein [K08341]
- GABARAPL2 (141112822): GABA(A) receptor-associated protein [K08341]
- 141129103: ubiquitin B/C [K08770]
- UBB (141129104): polyubiquitin-B [K08770]
- UBC (141140547): polyubiquitin-C [K08770]
- EIF2AK3 (141119530): eukaryotic translation initiation factor 2-alpha kinase 3 [K08860; EC 2.7.11.1]
- TFE3 (141108297): transcription factor E3 isoform X1 [K09105]
- FOXO3 (141140171): forkhead box protein O3 [K09408]
- MITF (141103001): microphthalmia-associated transcription factor isoform X1 [K09455]
- FKBP8 (141105836): FK506-binding protein 8 [K09574; EC 5.2.1.8]
- 141131363: FK506-binding protein 8 [K09574; EC 5.2.1.8]
- MAP1LC3B (141112710): microtubule-associated protein 1 light chain [K10435]
- 141113014: microtubule-associated protein 1 light chain [K10435]
- MAP1LC3A (141113316): microtubule-associated protein 1 light chain [K10435]
- MAP1LC3C (141141573): microtubule-associated protein 1 light chain [K10435]
- HUWE1 (141108541): E3 ubiquitin-protein ligase HUWE1 isoform X1 [K10592; EC 2.3.2.26]
- AMFR (141112562): E3 ubiquitin-protein ligase AMFR [K10636; EC 2.3.2.36]
- TOMM40 (141110656): mitochondrial import receptor subunit TOM40 [K11518]
- TOMM40L (141116894): mitochondrial import receptor subunit TOM40 [K11518]
- USP8 (141131385): ubiquitin carboxyl-terminal hydrolase 8 [K11839; EC 3.4.19.12]
- USP30 (141144345): ubiquitin carboxyl-terminal hydrolase 30 [K11851; EC 3.4.19.12]
- ARIH1 (141131618): ariadne-1 [K11968; EC 2.3.2.31]
- NLRX1 (141110855): NLR family member X1 [K12653]
- VCP (141131160): transitional endoplasmic reticulum ATPase [K13525]
- SQSTM1 (141132521): sequestosome 1 [K14381]
- BNIP3 (141105682): BCL2/adenovirus E1B 19 kDa protein-interacting protein 3 [K15464]
- TFEB (141128561): transcription factor EB isoform X1 [K15590]
- MUL1 (141110262): E3 ubiquitin-protein ligase MUL1 [K15688; EC 2.3.2.27]
- 141139951: E3 ubiquitin-protein ligase MUL1 [K15688; EC 2.3.2.27]
- E2F1 (141113301): transcription factor E2F1 [K17454]
- TOMM70 (141129140): mitochondrial import receptor subunit TOM70 [K17768]
- TOMM20 (141140418): mitochondrial import receptor subunit TOM20 [K17770]
- MTX1 (141116458): metaxin [K17776]
- MTX3 (141134095): metaxin [K17776]
- MTX2 (141146967): metaxin [K17776]
- ATG9B (141145697): autophagy-related protein 9 [K17907]
- ATG9A (141147203): autophagy-related protein 9 [K17907]
- FIS1 (141133570): mitochondrial fission 1 protein [K17969]
- FUNDC1 (141128783): FUN14 domain-containing protein 1 [K17986]
- NBR1 (141114584): next to BRCA1 gene 1 protein [K17987]
- TBC1D17 (141110696): TBC1 domain family member 17 [K19945]
- OPTN (141131805): optineurin [K19946]
- RABGEF1 (141129027): Rab5 GDP/GTP exchange factor [K20131]
- 141144970: Rab5 GDP/GTP exchange factor [K20131]
- TBC1D15 (141132055): TBC1 domain family member 15 [K20168]
- MON1A (141102723): vacuolar fusion protein MON1 [K20195]
- 141108287: vacuolar fusion protein MON1 [K20195]
- USP15 (141132032): ubiquitin carboxyl-terminal hydrolase 15 [K21343; EC 3.4.19.12]
- TAX1BP1 (141144456): Tax1-binding protein 1 [K21347]
- MFN1 (141139781): mitofusin 1 [K21356; EC 3.6.5.-]
- CCZ1 (141101721): vacuolar fusion protein CCZ1, animal type [K27045]
